Pathway: Cationic antimicrobial peptide (CAMP) resistance - Acinetobacter pseudolwoffii XMC5X702
KEGG pathway apse01503
Organism: Acinetobacter pseudolwoffii XMC5X702 (Prokaryotes > Bacteria > other Gammaproteobacteria > Moraxellales)
Derived from the reference map by orthology, which does not show that the pathway is active here.
Only part of this genome's gene assignments is listed here.
Class: Human Diseases > Drug resistance: antimicrobial

Interactions and regulation (reference wiring, genes placed by orthology)
  Key: -> activation, -| inhibition, => induced expression, =| repressed expression, --- binding, -+- dissociation, ..> indirect effect, -/- lost interaction, ... state change.
  lpxA -> KDO2-lipid A

Genes
  lpxA (LDO52_08235): UDP-N-acetylglucosamine acyltransferase [K00677; EC 2.3.1.129]
